# Secondary metabolism > phenolics > flavonoid biosynthesis > chalcones > chalcone synthase activity > chalcone synthase (CHS)

Organism: Zoysia japonica ssp. nagirizaki
Source: MapMan bin assignment (PLAZA 5.0)

Genes assigned to this bin (1):
- Zjn_sc00087.1.g01140.1.am.mk

Identifier: 9.2.2.2.1.1
Parent bin: Secondary metabolism > phenolics > flavonoid biosynthesis > chalcones > chalcone synthase activity
